Chorismate biosynthesis in Helicobacter canis NCTC 12740

Class: Metabolic intermediate biosynthesis. Proteins placed by automatic annotation (unreviewed entries).

Sub-pathway: chorismate from D-erythrose 4-phosphate and phosphoenolpyruvate
Step 2 of 7: 3-dehydroquinate synthase (EC 4.2.3.4). Genes: aroB (HMPREF2087_01087, V8CHX8)
  7-phospho-2-dehydro-3-deoxy-D-arabino-heptonate = 3-dehydroquinate + phosphate [RHEA:21968]
Step 3 of 7: 3-dehydroquinate dehydratase (EC 4.2.1.10). Genes: aroQ (HMPREF2087_01832, V8CF76)
  3-dehydroquinate = 3-dehydroshikimate + H2O [RHEA:21096]
Step 5 of 7: shikimate kinase (EC 2.7.1.71). Genes: aroK (HMPREF2087_00594, V8CJZ5)
  shikimate + ATP = 3-phosphoshikimate + ADP + H(+) [RHEA:13121]
Step 6 of 7: 3-phosphoshikimate 1-carboxyvinyltransferase (EC 2.5.1.19). Genes: aroA (HMPREF2087_01732, V8CEQ1)
  3-phosphoshikimate + phosphoenolpyruvate = 5-O-(1-carboxyvinyl)-3-phosphoshikimate + phosphate [RHEA:21256]
Step 7 of 7: chorismate synthase (EC 4.2.3.5). Genes: aroC (HMPREF2087_01391, V8CDS9)
  5-O-(1-carboxyvinyl)-3-phosphoshikimate = chorismate + phosphate [RHEA:21020]
